A KEGG organism pathway
Organism: Bradyrhizobium symbiodeficiens (Prokaryotes > Bacteria > Alphaproteobacteria > Bradyrhizobium)
The steps and any description are KEGG's general ones. This genome's genes are matched to them by orthology.

[Interactions and regulation (reference wiring, genes placed by orthology)]
  CIT39_03880 [cheA]/CIT39_04605 [cheA]/CIT39_32465 [cheA] activates CIT39_03890 [cheY] group (CIT39_03890 [cheY], CIT39_04600 [cheY], CIT39_32475 [cheY], CIT39_02415 [cheY]) and CIT39_03895 [cheB]/CIT39_04635 [cheB] by phosphorylation.
  CIT39_03895 [cheB]/CIT39_04635 [cheB] activates and inhibits CIT39_06025 [mcp] group (CIT39_06025 [mcp], CIT39_31985 [mcp], CIT39_08235 [mcp], CIT39_08240 [mcp], CIT39_25595 [mcp], CIT39_29965 [mcp], CIT39_08585 [mcp], CIT39_17385 [mcp], CIT39_26100 [mcp], CIT39_04615 [mcp], CIT39_04625 [mcp], CIT39_13355 [mcp], CIT39_26375 [mcp], CIT39_26380 [mcp]) and CIT39_08245 [aer]/CIT39_26155 [aer] by demethylation.
  CIT39_08245 [aer]/CIT39_26155 [aer] activates the complex of CIT39_03885 [cheW] group (CIT39_03885 [cheW], CIT39_04610 [cheW], CIT39_04620 [cheW], CIT39_32470 [cheW]) + CIT39_03880 [cheA]/CIT39_04605 [cheA]/CIT39_32465 [cheA].
  CIT39_06025 [mcp] group activates the complex of CIT39_03885 [cheW] group + CIT39_03880 [cheA]/CIT39_04605 [cheA]/CIT39_32465 [cheA].
  CIT39_03890 [cheY] group acts indirectly on the complex of fliN/CIT39_17615 [fliN] + fliM/CIT39_25170 [fliM] + fliG/CIT39_25155 [fliG].
  The complex of fliN/CIT39_17615 [fliN] + fliM/CIT39_25170 [fliM] + fliG/CIT39_25155 [fliG] acts indirectly on the complex of motA/CIT39_11030 [motA] + CIT39_25075 [motB]/CIT39_26500 [motB]/CIT39_11035 [motB].
  CIT39_03900 [cheR]/CIT39_04630 [cheR]/CIT39_32480 [cheR] activates and inhibits CIT39_06025 [mcp] group and CIT39_08245 [aer]/CIT39_26155 [aer] by methylation.
  CIT39_02170 [cheZ] inhibits CIT39_03890 [cheY] group by dephosphorylation.
  fliN/CIT39_17615 [fliN] inhibits CIT39_03890 [cheY] group by dephosphorylation.
  D-Ribose activates CIT39_04310 [rbsB] group (CIT39_04310 [rbsB], CIT39_16165 [rbsB], CIT39_28920 [rbsB], CIT39_09985 [rbsB]).

[Genes]
  CIT39_06025: methyl-accepting chemotaxis protein [K03406]
  CIT39_31985: PAS domain-containing methyl-accepting chemotaxis protein [K03406]
  CIT39_08235: methyl-accepting chemotaxis protein [K03406]
  CIT39_08240: CHASE3 domain-containing protein [K03406]
  CIT39_25595: methyl-accepting chemotaxis protein [K03406]
  CIT39_29965: PAS domain-containing methyl-accepting chemotaxis protein [K03406]
  CIT39_08585: methyl-accepting chemotaxis protein [K03406]
  CIT39_17385: methyl-accepting chemotaxis protein [K03406]
  CIT39_26100: PAS domain-containing methyl-accepting chemotaxis protein [K03406]
  CIT39_04615: methyl-accepting chemotaxis protein [K03406]
  CIT39_04625: methyl-accepting chemotaxis protein [K03406]
  CIT39_13355: methyl-accepting chemotaxis protein [K03406]
  CIT39_26375: methyl-accepting chemotaxis protein [K03406]
  CIT39_26380: methyl-accepting chemotaxis protein [K03406]
  CIT39_08245: methyl-accepting chemotaxis protein [K03776]
  CIT39_26155: methyl-accepting chemotaxis protein [K03776]
  CIT39_04310: sugar ABC transporter substrate-binding protein [K10439]
  CIT39_16165: sugar ABC transporter substrate-binding protein [K10439]
  CIT39_28920: sugar-binding protein [K10439]
  CIT39_09985: sugar ABC transporter substrate-binding protein [K10439]
  CIT39_03880: hybrid sensor histidine kinase/response regulator [K03407; EC 2.7.13.3]
  CIT39_04605: chemotaxis protein CheA [K03407; EC 2.7.13.3]
  CIT39_32465: hybrid sensor histidine kinase/response regulator [K03407; EC 2.7.13.3]
  CIT39_03885: chemotaxis protein CheW [K03408]
  CIT39_04610: chemotaxis protein CheW [K03408]
  CIT39_04620: chemotaxis protein CheW [K03408]
  CIT39_32470: chemotaxis protein CheW [K03408]
  CIT39_03890: response regulator [K03413]
  CIT39_04600: response regulator [K03413]
  CIT39_32475: response regulator [K03413]
  CIT39_02415: response regulator [K03413]
  CIT39_02170: protein phosphatase CheZ [K03414]
  CIT39_03895: chemotaxis response regulator protein-glutamate methylesterase [K03412; EC 3.1.1.61, 3.5.1.44]
  CIT39_04635: chemotaxis response regulator protein-glutamate methylesterase [K03412; EC 3.1.1.61, 3.5.1.44]
  CIT39_03900: protein-glutamate O-methyltransferase CheR [K00575; EC 2.1.1.80]
  CIT39_04630: CheR family methyltransferase [K00575; EC 2.1.1.80]
  CIT39_32480: protein-glutamate O-methyltransferase CheR [K00575; EC 2.1.1.80]
  CIT39_25155: flagellar motor switch protein FliG [K02410]
  fliG (CIT39_25350): flagellar motor switch protein FliG [K02410]
  CIT39_25170: FliM/FliN family flagellar motor switch protein [K02416]
  fliM (CIT39_20415): flagellar motor switch protein FliM [K02416]
  CIT39_17615: FliM/FliN family flagellar motor switch protein [K02417]
  fliN (CIT39_25160): flagellar motor switch protein FliN [K02417]
  fliN (CIT39_25360): flagellar motor switch protein FliN [K02417]
  motA (CIT39_25175): flagellar motor stator protein MotA [K02556]
  CIT39_11030: MotA/TolQ/ExbB proton channel family protein [K02556]
  CIT39_25075: MotB family protein [K02557]
  CIT39_26500: peptidoglycan -binding protein [K02557]
  CIT39_11035: flagellar motor protein MotB [K02557]

This pathway is Bacterial chemotaxis - Bradyrhizobium symbiodeficiens.
KEGG pathway bsym02030
Class: Cellular Processes > Cell motility
